EMBL GEMs Saccharomonospora xinjiangensis XJ 54: Glycine, serine, alanine, and threonine metabolism
Organism: Saccharomonospora xinjiangensis XJ 54
3 reactions and 3 genes.
The model file names no subsystems; reactions are grouped by the subsystem or pathway that their identifiers have in BiGG, VMH, KEGG or MetaCyc, so a group may be only a fragment of its pathway.

reaction | equation | compartment | EC | gene rule | PMID
HSDx | L-Homoserine + Nicotinamide adenine dinucleotide ⇌ L-Aspartate 4-semialdehyde + H+ + Nicotinamide adenine dinucleotide - reduced | cytosol | 1.1.1.3 | WP_006239519.1 | -
L-allo-Threonine Aldolase | L-Allo-threonine → Acetaldehyde + Glycine | cytosol | 4.1.2.5 | WP_006238628.1 or WP_006240536.1 | -
Threonine aldolase | L-Threonine → Acetaldehyde + Glycine | cytosol | 4.1.2.5 | WP_006238628.1 or WP_006240536.1 | -

Genes: WP_006239519.1, WP_006238628.1, WP_006240536.1